External stimuli response > toxic compounds > arsenic > glutathione-mediated detoxification > class lambda glutathione S-transferase
Oryza brachyantha, MapMan bin assignment (PLAZA 5.0)

Identifier: 26.7.2.3.2
Parent bin: External stimuli response > toxic compounds > arsenic > glutathione-mediated detoxification

Genes assigned to this bin (2):
- LOC102699385 (protein IN2-1 homolog B)
- OB03G22960
